A KEGG organism pathway
Organism: Pseudoalteromonas piratica (Prokaryotes > Bacteria > other Gammaproteobacteria > Pseudoalteromonas)
Projected from a reference pathway through KEGG orthologs, so not all of it need apply to this organism.

Reactions
L-Selenocysteine => L-Alanine + Hydrogen selenide. L-Selenocysteine + Reduced acceptor <=> Hydrogen selenide + L-Alanine + Acceptor (R03599, EC 4.4.1.16). Catalysed by cysteine desulfurase / selenocysteine lyase: OM33_10975.
Selenate => Adenylyl selenate. ATP + Selenate <=> Diphosphate + Adenylyl selenate (R04929, EC 2.7.7.4). Catalysed by sulfate adenylyltransferase subunit 1: OM33_02480; sulfate adenylyltransferase subunit 2: OM33_02475.
L-Selenocysteine => L-Selenocystathionine. O-Phosphorylhomoserine + L-Selenocysteine <=> L-Selenocystathionine + Orthophosphate (R04944, EC 2.5.1.48). Catalysed by cystathionine gamma-synthase: OM33_01470.
L-Selenocystathionine => Selenohomocysteine. L-Selenocystathionine + H2O <=> Selenohomocysteine + Ammonia + Pyruvate (R04941, EC 4.4.1.13). Catalysed by cysteine-S-conjugate beta-lyase: OM33_11625.
Selenohomocysteine => L-Selenomethionine. Selenohomocysteine + 5-Methyltetrahydropteroyltri-L-glutamate <=> L-Selenomethionine + Tetrahydropteroyltri-L-glutamate (R09365, EC 2.1.1.13, 2.1.1.14). Catalysed by 5-methyltetrahydrofolate--homocysteine methyltransferase: OM33_00075; 5-methyltetrahydropteroyltriglutamate--homocysteine methyltransferase: OM33_16825.
L-Selenomethionine => Methaneselenol. L-Selenomethionine + H2O <=> Methaneselenol + Ammonia + 2-Oxobutanoate (R04770, EC 4.4.1.11). Catalysed by methionine-gamma-lyase: OM33_12860.
L-Selenomethionine => Selenomethionyl-tRNA(Met). ATP + L-Selenomethionine + tRNA(Met) <=> AMP + Diphosphate + Selenomethionyl-tRNA(Met) (R04773, EC 6.1.1.10). Catalysed by methionyl-tRNA synthetase: metG (OM33_09625).
L-Selenocysteine => L-Selenocystathionine. O-Succinyl-L-homoserine + L-Selenocysteine <=> L-Selenocystathionine + Succinate (R04946, EC 2.5.1.48). Catalysed by cystathionine gamma-synthase: OM33_01470.
Selenite => Hydrogen selenide. Hydrogen selenide + 3 NADP+ + 3 H2O <=> Selenite + 3 NADPH + 5 H+ (R03596, EC 1.8.1.9). Catalysed by thioredoxin reductase (NADPH): OM33_10395.
Methylselenic acid => Methaneselenol. 2 NADPH + 2 H+ + Methylselenic acid <=> 2 NADP+ + 2 H2O + Methaneselenol (R09372, EC 1.8.1.9). Catalysed by thioredoxin reductase (NADPH): OM33_10395.

The pathway described above: Selenocompound metabolism - Pseudoalteromonas piratica
KEGG pathway pseo00450
Class: Metabolism > Metabolism of other amino acids
